Pathway: Sulfur relay system - Cereibacter azotoformans
KEGG pathway cazt04122
Organism: Cereibacter azotoformans (Prokaryotes > Bacteria > Alphaproteobacteria > Cereibacter)
Derived from the reference map by orthology, which does not show that the pathway is active here.
Class: Genetic Information Processing > Folding, sorting and degradation

Ubiquitin and ubiquitin-like proteins (Ubls) are signalling messengers that control many cellular functions, such as cell proliferation, apoptosis, and DNA repair. It is suggested that Ub-protein modification evolved from prokaryotic sulfurtransfer systems. Molybdenum cofactor (Moco) and thiamin are sulfur-containing cofactors whose biosynthesis includes a key sulfur transfer step that uses unique sulfur carrier proteins, MoaD and ThiS. Ubiquitin, MoaD, and ThiS are all structurally related proteins whose C-termini are activated through adenylation by homologous E1-like enzymes. s2T biosynthesis may share similar chemistry with Moco and thiamin synthesis. In Saccharomyces cerevisiae, Urm1 and Uba4 function as part of a ubl protein conjugation system, though they have sequence homology to bacterial sulfur-transfer enzymes and the ability to function in sulfur transfer.

Interactions and regulation (reference wiring, genes placed by orthology):
* Key: -> activation, -| inhibition, => induced expression, =| repressed expression, --- binding, -+- dissociation, ..> indirect effect, -/- lost interaction, ... state change.
* nifS/LV780_10750 [iscS] -> sseA/LV780_07855 [TST]/LV780_16850 [TST]
* nifS/LV780_10750 [iscS] -> LV780_03315 [tusA]
* moaD -> LV780_13635 [MOCS2B]

Genes:
* nifS (LV780_05930): cysteine desulfurase NifS [K04487; EC 2.8.1.7]
* LV780_10750: aminotransferase class V-fold PLP-dependent enzyme [K04487; EC 2.8.1.7]
* sseA (LV780_00540): 3-mercaptopyruvate sulfurtransferase [K01011; EC 2.8.1.1, 2.8.1.2]
* LV780_07855: sulfurtransferase [K01011; EC 2.8.1.1, 2.8.1.2]
* LV780_16850: sulfurtransferase [K01011; EC 2.8.1.1, 2.8.1.2]
* LV780_03315: sulfurtransferase TusA family protein [K04085; EC 2.8.1.-]
* mnmA (LV780_08415): tRNA 2-thiouridine(34) synthase MnmA [K00566; EC 2.8.1.13]
* LV780_13635: molybdenum cofactor biosynthesis protein MoaE [K03635; EC 2.8.1.12]
* moaA (LV780_07140): GTP 3',8-cyclase MoaA [K03639; EC 4.1.99.22]
* moaD (LV780_13640): molybdopterin converting factor subunit 1 [K03636]
* moaC (LV780_12145): cyclic pyranopterin monophosphate synthase MoaC [K03637; EC 4.6.1.17]
* mog (LV780_12570): molybdopterin adenylyltransferase [K03831; EC 2.7.7.75]
